1802.11 (emmamglass/ProbioticsAndWomensHealth): Lysine degradation
Organism: Mycobacterium farcinogenes
5 reactions and 23 genes.
The model file names no subsystems; reactions are grouped by the subsystem or pathway that their identifiers have in BiGG, VMH, KEGG or MetaCyc, so a group may be only a fragment of its pathway.
The model names genes by KEGG entries, such as myv:G155_23045. These are probably homologs, not this organism's own genes.

reaction | equation | compartment | EC | gene rule | PMID
rxn03204_c: 2,5-Diaminohexanoate:NAD+ oxidoreductase (deaminating) | 2,5-Diaminohexanoate + H2O + NAD <-> 2-Amino-5-oxohexanoate + NH3 + NADH + H+ | cytosol | 1.4.1.12 | myv:G155_23045 or mft:XA26_13190 or myv:G155_19500 or mphl:MPHLCCUG_02125 or myv:G155_01565 or mdu:MDUV_00200 or mft:XA26_12380 or myv:G155_18775 or myv:G155_06265 or mft:XA26_12390 or mft:XA26_32950 or msp:Mspyr1_49580 or myv:G155_02800 | -
rxn03205_c: 2,5-Diaminohexanoate:NADP+ oxidoreductase (deaminating) | NADP + H2O + 2,5-Diaminohexanoate <-> NADPH + NH3 + H+ + 2-Amino-5-oxohexanoate | cytosol | 1.4.1.12 | myv:G155_23045 or mft:XA26_13190 or myv:G155_19500 or mphl:MPHLCCUG_02125 or myv:G155_01565 or mdu:MDUV_00200 or mft:XA26_12380 or myv:G155_18775 or myv:G155_06265 or mft:XA26_12390 or mft:XA26_32950 or msp:Mspyr1_49580 or myv:G155_02800 | -
rxn01729_c: glutarate-semialdehyde:NAD+ oxidoreductase | 5-Oxopentanoate + H2O + NAD <-> Glutarate + NADH + 2 H+ | cytosol | 1.2.1.20 | hdl:HALDL1_15620 or mft:XA26_05210 or mdx:BTO20_02875 or myv:G155_07890 or mft:XA26_09330 or myv:G155_24585 or mft:XA26_58440 | -
rxn17089_c: L-lysine 6-monooxygenase (NADPH) | NADPH + O2 + L-Lysine -> H2O + NADP + N6-Hydroxy-L-lysine | cytosol | 1.14.13.59 | chro:CXB49_00465 | -
rxn02266_c: Acetyl-CoA:N6-hydroxy-L-lysine 6-acetyltransferase | N6-Hydroxy-L-lysine + Acetyl-CoA -> N6-Acetyl-N6-hydroxylysine + CoA | cytosol | 2.3.1.102 | srn:A4G23_04769 or samb:SAM23877_5504 | -